Organism: Marisediminitalea alba. Proteins placed by automatic annotation (unreviewed entries).

Member: glycine hydroxymethyltransferase (EC 2.1.2.1). Genes: glyA (C6Y40_17225, A0A2S9V7I5)
  (6R)-5,10-methylene-5,6,7,8-tetrahydrofolate + glycine + H2O = (6S)-5,6,7,8-tetrahydrofolate + L-serine [RHEA:15481]
Member: methylenetetrahydrofolate reductase (NADH) (EC 1.5.1.54); methylenetetrahydrofolate reductase [NAD(P)H] (EC 1.5.1.20). Genes: metF (C6Y40_12905, A0A2S9V9J6)
  (6S)-5-methyl-5,6,7,8-tetrahydrofolate + NAD(+) = (6R)-5,10-methylene-5,6,7,8-tetrahydrofolate + NADH + H(+) [RHEA:19821]
Member: methenyltetrahydrofolate cyclohydrolase (EC 3.5.4.9); methylenetetrahydrofolate dehydrogenase (NADP(+)) (EC 1.5.1.5). Genes: folD (C6Y40_16925, A0A2S9V7A1)
  (6R)-5,10-methenyltetrahydrofolate + H2O = (6R)-10-formyltetrahydrofolate + H(+) [RHEA:23700]
  (6R)-5,10-methylene-5,6,7,8-tetrahydrofolate + NADP(+) = (6R)-5,10-methenyltetrahydrofolate + NADPH [RHEA:22812]

Pathway: tetrahydrofolate interconversion (one-carbon metabolism) in Marisediminitalea alba.
